Organism: Nitrospirillum viridazoti CBAmc. Proteins placed by automatic annotation (unreviewed entries).

Sub-pathway: protein N(6)-(lipoyl)lysine from octanoyl-[acyl-carrier-protein]
Step 1 of 2: lipoyl(octanoyl) transferase (EC 2.3.1.181). Genes: lipB (Y958_04320, A0A248JNN6)
  octanoyl-[ACP] + L-lysyl-[protein] = N(6)-octanoyl-L-lysyl-[protein] + holo-[ACP] + H(+) [RHEA:17665]
Step 2 of 2: lipoyl synthase (EC 2.8.1.8). Genes: lipA (Y958_07895, A0A248JPV5)
  [[Fe-S] cluster scaffold protein carrying a second [4Fe-4S](2+) cluster] + N(6)-octanoyl-L-lysyl-[protein] + 2 oxidized [2Fe-2S]-[ferredoxin] + 2 S-adenosyl-L-methionine + 4 H(+) = [[Fe-S] cluster scaffold protein] + N(6)-[(R)-dihydrolipoyl]-L-lysyl-[protein] + 4 Fe(3+) + 2 hydrogen sulfide + 2 5'-deoxyadenosine + 2 L-methionine + 2 reduced [2Fe-2S]-[ferredoxin] [RHEA:16585]

Pathway: protein lipoylation via endogenous pathway (protein modification) in Nitrospirillum viridazoti CBAmc.
